Pathway: Pyrimidine metabolism - Enhydra lutris kenyoni (northern sea otter)
KEGG pathway elk00240
Organism: Enhydra lutris kenyoni (northern sea otter) (Eukaryotes > Animals > Mammals > Carnivora)
The steps and any description are KEGG's general ones. This genome's genes are matched to them by orthology.
Class: Metabolism > Nucleotide metabolism

## Pyrimidine degradation, uracil => beta-alanine, thymine => 3-aminoisobutanoate (module M00046, complete in this genome)
1) Uracil <=> 5,6-Dihydrouracil. 5,6-Dihydrouracil + NADP+ <=> Uracil + NADPH + H+ (R00978, EC 1.3.1.2). Catalysed by dihydropyrimidine dehydrogenase (NADP+): 111142998.
2) 5,6-Dihydrouracil <=> 3-Ureidopropionate. 5,6-Dihydrouracil + H2O <=> 3-Ureidopropionate (R02269, EC 3.5.2.2). Catalysed by dihydropyrimidinase: 111146650.
3) 3-Ureidopropionate => beta-Alanine. 3-Ureidopropionate + H2O <=> beta-Alanine + CO2 + Ammonia (R00905, EC 3.5.1.6). Catalysed by beta-ureidopropionase: 111142645.
4) New starting compound: Thymine <=> (R)-5,6-Dihydrothymine. (R)-5,6-Dihydrothymine + NADP+ <=> Thymine + NADPH + H+ (R01415, EC 1.3.1.2). Catalysed by dihydropyrimidine dehydrogenase (NADP+): 111142998.
5) (R)-5,6-Dihydrothymine <=> (R)-3-Ureidoisobutyrate. (R)-5,6-Dihydrothymine + H2O <=> (R)-3-Ureidoisobutyrate (R03055, EC 3.5.2.2). Catalysed by dihydropyrimidinase: 111146650.
6) (R)-3-Ureidoisobutyrate => (R)-3-Amino-2-methylpropanoate. (R)-3-Ureidoisobutyrate + H2O <=> (R)-3-Amino-2-methylpropanoate + CO2 + Ammonia (R04666, EC 3.5.1.6). Catalysed by beta-ureidopropionase: 111142645.

## Pyrimidine deoxyribonucleotide biosynthesis, UDP => dTTP (module M00938, complete in this genome)
1) UDP => dUDP. dUDP + Thioredoxin disulfide + H2O <=> Thioredoxin + UDP (R02018, EC 1.17.4.1). Catalysed by ribonucleoside-diphosphate reductase subunit M1: 111159434; ribonucleoside-diphosphate reductase subunit M2: 111146568, 111154179.
2) dUDP <=> dUTP. ATP + dUDP <=> ADP + dUTP (R02331, EC 2.7.4.6). Catalysed by nucleoside-diphosphate kinase: NME3 (111156030), NME4 (111156044), 111149129, NME7 (111150876), NME6 (111144125), 111151310, 111151311; adenylate/nucleoside-diphosphate kinase: 111158237.
3) dUTP => dUMP. dUTP + H2O <=> dUMP + Diphosphate (R02100, EC 3.6.1.23). Catalysed by dUTP diphosphatase: 111160173.
4) dUMP => dTMP. dUMP + 5,10-Methylenetetrahydrofolate <=> Dihydrofolate + dTMP (R02101, EC 2.1.1.45). Catalysed by thymidylate synthase: 111142534.
5) dTMP => dTDP. ATP + dTMP <=> ADP + dTDP (R02094, EC 2.7.4.9). Catalysed by dTMP kinase: 111143664.
6) dTDP <=> dTTP. ATP + dTDP <=> ADP + dTTP (R02093, EC 2.7.4.6). Catalysed by nucleoside-diphosphate kinase: NME3, NME4, 111149129, NME7, NME6, 111151310, 111151311; adenylate/nucleoside-diphosphate kinase: 111158237.

## Pyrimidine ribonucleotide biosynthesis, UMP => UDP/UTP,CDP/CTP (module M00052, complete in this genome)
1) UMP <=> UDP. ATP + UMP <=> ADP + UDP (R00158, EC 2.7.4.14). Catalysed by UMP-CMP kinase: 111143056; UMP-CMP kinase 2, mitochondrial: 111154136.
2) UDP <=> UTP. ATP + UDP <=> ADP + UTP (R00156, EC 2.7.4.6). Catalysed by nucleoside-diphosphate kinase: NME3, NME4, 111149129, NME7, NME6, 111151310, 111151311; adenylate/nucleoside-diphosphate kinase: 111158237.
3) UTP => CTP. ATP + UTP + Ammonia <=> ADP + Orthophosphate + CTP (R00571, EC 6.3.4.2). Catalysed by CTP synthase: 111143027, 111157099. Alternatively: ATP + UTP + L-Glutamine + H2O <=> ADP + Orthophosphate + CTP + L-Glutamate (R00573, EC 6.3.4.2). Catalysed by CTP synthase: 111143027, 111157099.
4) CTP <=> CDP. ATP + CDP <=> ADP + CTP (R00570, EC 2.7.4.6). Catalysed by nucleoside-diphosphate kinase: NME3, NME4, 111149129, NME7, NME6, 111151310, 111151311; adenylate/nucleoside-diphosphate kinase: 111158237.

## Deoxyribonucleotide biosynthesis, ADP/GDP/CDP/UDP => dATP/dGTP/dCTP/dUTP (module M00053, complete in this genome)
1) ADP => dADP. dADP + Thioredoxin disulfide + H2O <=> Thioredoxin + ADP (R02017, EC 1.17.4.1). Catalysed by ribonucleoside-diphosphate reductase subunit M1: 111159434; ribonucleoside-diphosphate reductase subunit M2: 111146568, 111154179.
2) dADP => dATP. ATP + dADP <=> ADP + dATP (R01137, EC 2.7.4.6). Catalysed by nucleoside-diphosphate kinase: NME3, NME4, 111149129, NME7, NME6, 111151310, 111151311; adenylate/nucleoside-diphosphate kinase: 111158237.
3) New starting compound: GDP => dGDP. dGDP + Thioredoxin disulfide + H2O <=> GDP + Thioredoxin (R02019, EC 1.17.4.1). Catalysed by ribonucleoside-diphosphate reductase subunit M1: 111159434; ribonucleoside-diphosphate reductase subunit M2: 111146568, 111154179.
4) dGDP => dGTP. ATP + dGDP <=> ADP + dGTP (R01857, EC 2.7.4.6). Catalysed by nucleoside-diphosphate kinase: NME3, NME4, 111149129, NME7, NME6, 111151310, 111151311; adenylate/nucleoside-diphosphate kinase: 111158237.
5) New starting compound: CDP => dCDP. dCDP + Thioredoxin disulfide + H2O <=> Thioredoxin + CDP (R02024, EC 1.17.4.1). Catalysed by ribonucleoside-diphosphate reductase subunit M1: 111159434; ribonucleoside-diphosphate reductase subunit M2: 111146568, 111154179.
6) dCDP <=> dCTP. ATP + dCDP <=> ADP + dCTP (R02326, EC 2.7.4.6). Catalysed by nucleoside-diphosphate kinase: NME3, NME4, 111149129, NME7, NME6, 111151310, 111151311; adenylate/nucleoside-diphosphate kinase: 111158237.
7) New starting compound: UDP => dUDP. Reaction R02018 (111159434, 111146568, 111154179), as in step 1 of module M00938.
8) dUDP <=> dUTP. Reaction R02331 (NME3, NME4, 111149129, NME7, NME6, 111151310, 111151311, 111158237), as in step 2 of module M00938.

## De novo pyrimidine biosynthesis, glutamine (+ PRPP) => UMP (module M00051, partly present)
1) L-Glutamine => Carbamoyl phosphate. 2 ATP + L-Glutamine + HCO3- + H2O <=> 2 ADP + Orthophosphate + L-Glutamate + Carbamoyl phosphate (R00575, EC 6.3.5.5). Catalysed by carbamoyl-phosphate synthase / aspartate carbamoyltransferase / dihydroorotase: CAD (111158365).
2) Carbamoyl phosphate => N-Carbamoyl-L-aspartate. Carbamoyl phosphate + L-Aspartate <=> Orthophosphate + N-Carbamoyl-L-aspartate (R01397, EC 2.1.3.2). Catalysed by carbamoyl-phosphate synthase / aspartate carbamoyltransferase / dihydroorotase: CAD.
3) N-Carbamoyl-L-aspartate <=> (S)-Dihydroorotate. (S)-Dihydroorotate + H2O <=> N-Carbamoyl-L-aspartate (R01993, EC 3.5.2.3). Catalysed by carbamoyl-phosphate synthase / aspartate carbamoyltransferase / dihydroorotase: CAD.
4) (S)-Dihydroorotate <=> Orotate. (S)-Dihydroorotate + Quinone <=> Orotate + Hydroquinone (R01868, EC 1.3.5.2). Catalysed by dihydroorotate dehydrogenase: 111152852.
5) Orotate + 5-Phospho-alpha-D-ribose 1-diphosphate <=> Orotidine 5'-phosphate. Orotidine 5'-phosphate + Diphosphate <=> Orotate + 5-Phospho-alpha-D-ribose 1-diphosphate (R01870, EC 2.4.2.10). Catalysed by uridine monophosphate synthetase: 111155038.
6) Orotidine 5'-phosphate => UMP. Orotidine 5'-phosphate <=> UMP + CO2 (R00965, EC 4.1.1.23). Catalysed by uridine monophosphate synthetase: 111155038.

## Further reactions
  UMP => Uridine. UMP + H2O <=> Uridine + Orthophosphate (R00963, EC 3.1.3.5). Catalysed by 5'-nucleotidase: 111160332, 111143569, 111144716, 111154161, 111139273; 5'-nucleotidase: 111147462.
  Uridine => UMP. ATP + Uridine <=> ADP + UMP (R00964, EC 2.7.1.48). Catalysed by uridine kinase: 111141436, 111145573, 111151023.
  Uridine => UMP. UTP + Uridine <=> UDP + UMP (R00967). Catalysed by uridine kinase: 111141436, 111145573, 111151023.
  Uridine => UMP. GTP + Uridine <=> GDP + UMP (R00968, EC 2.7.1.48). Catalysed by uridine kinase: 111141436, 111145573, 111151023.
  Uridine => UMP. ITP + Uridine <=> IDP + UMP (R00970). Catalysed by uridine kinase: 111141436, 111145573, 111151023.
  Uridine <=> Uracil. Uridine + Orthophosphate <=> Uracil + alpha-D-Ribose 1-phosphate (R01876, EC 2.4.2.3). Catalysed by uridine phosphorylase: 111157050.
  Uridine => UMP. dGTP + Uridine <=> dGDP + UMP (R01880). Catalysed by uridine kinase: 111141436, 111145573, 111151023.
  Uridine => UMP. dTTP + Uridine <=> dTDP + UMP (R02097). Catalysed by uridine kinase: 111141436, 111145573, 111151023.
  Uridine => UMP. dCTP + Uridine <=> dCDP + UMP (R02327). Catalysed by uridine kinase: 111141436, 111145573, 111151023.
  Uridine => UMP. dUTP + Uridine <=> dUDP + UMP (R02332). Catalysed by uridine kinase: 111141436, 111145573, 111151023.
  UDP => UMP. UDP + H2O <=> UMP + Orthophosphate (R00155, EC 3.6.1.5, 3.6.1.6). Catalysed by apyrase: 111159131, 111146334, 111145332; ectonucleoside triphosphate diphosphohydrolase 5/6: ENTPD6 (111156630), ENTPD5 (111148573); soluble calcium-activated nucleotidase 1: 111160259; ectonucleoside triphosphate diphosphohydrolase 4: 111156836.
  dUMP => dUDP. ATP + dUMP <=> ADP + dUDP (R02098, EC 2.7.4.9). Catalysed by dTMP kinase: 111143664.
  dUMP => Deoxyuridine. dUMP + H2O <=> Deoxyuridine + Orthophosphate (R02102, EC 3.1.3.5, 3.1.3.89). Catalysed by 5'-nucleotidase: 111160332, 111143569, 111144716, 111154161, 111139273; 5'-deoxynucleotidase: HDDC2 (111147645); 5'-nucleotidase: 111147462.
  Deoxyuridine => dUMP. ATP + Deoxyuridine <=> ADP + dUMP (R02099, EC 2.7.1.21). Catalysed by thymidine kinase: 111160359, TK2 (111152794).
  Deoxyuridine <=> Uracil. Deoxyuridine + Orthophosphate <=> Uracil + 2-Deoxy-D-ribose 1-phosphate (R02484, EC 2.4.2.3). Catalysed by uridine phosphorylase: 111157050.
  dTMP => Thymidine. dTMP + H2O <=> Thymidine + Orthophosphate (R01569, EC 3.1.3.5, 3.1.3.89). Catalysed by 5'-nucleotidase: 111160332, 111143569, 111144716, 111154161, 111139273; 5'-deoxynucleotidase: HDDC2; 5'-nucleotidase: 111147462.
  Thymidine => dTMP. ATP + Thymidine <=> ADP + dTMP (R01567, EC 2.7.1.21). Catalysed by thymidine kinase: 111160359, TK2.
  dTDP => dTMP. dTDP + H2O <=> dTMP + Orthophosphate (R02092, EC 3.6.1.5). Catalysed by apyrase: 111159131, 111146334, 111145332.
  dTTP => dTDP. dTTP + H2O <=> dTDP + Orthophosphate (R02095, EC 3.6.1.5). Catalysed by apyrase: 111159131, 111146334, 111145332.
  dTTP => dTMP. dTTP + H2O <=> dTMP + Diphosphate (R11323, EC 3.6.1.9, 3.6.1.-). Catalysed by ectonucleotide pyrophosphatase/phosphodiesterase family member 1/3: 111147804, 111147510; putative bifunctional nucleoside triphosphate pyrophosphatase / methyltransferase: 111157121.
  UTP => UDP. UTP + H2O <=> UDP + Orthophosphate (R00159, EC 3.6.1.5). Catalysed by apyrase: 111159131, 111146334, 111145332.
  UTP => UMP. UTP + H2O <=> UMP + Diphosphate (R00662, EC 3.6.1.9, 3.6.1.-). Catalysed by ectonucleotide pyrophosphatase/phosphodiesterase family member 1/3: 111147804, 111147510; putative bifunctional nucleoside triphosphate pyrophosphatase / methyltransferase: 111157121.
  CTP => CMP. CTP + H2O <=> CMP + Diphosphate (R00515, EC 3.6.1.9, 3.6.1.-). Catalysed by ectonucleotide pyrophosphatase/phosphodiesterase family member 1/3: 111147804, 111147510; putative bifunctional nucleoside triphosphate pyrophosphatase / methyltransferase: 111157121.
  Cytidine => CMP. ATP + Cytidine <=> ADP + CMP (R00513, EC 2.7.1.48). Catalysed by uridine kinase: 111141436, 111145573, 111151023.
  CMP => Cytidine. CMP + H2O <=> Cytidine + Orthophosphate (R00511, EC 3.1.3.5, 3.1.3.91). Catalysed by 5'-nucleotidase: 111160332, 111143569, 111144716, 111154161, 111139273; 5'-nucleotidase: 111147462; 7-methylguanosine nucleotidase: 111151601, 111147447.
  Cytidine => CMP. UTP + Cytidine <=> UDP + CMP (R00516). Catalysed by uridine kinase: 111141436, 111145573, 111151023.
  CMP <=> CDP. ATP + CMP <=> ADP + CDP (R00512, EC 2.7.4.14). Catalysed by UMP-CMP kinase: 111143056; UMP-CMP kinase 2, mitochondrial: 111154136.
  CDP => CMP. CDP + H2O <=> CMP + Orthophosphate (R00514, EC 3.6.1.5). Catalysed by apyrase: 111159131, 111146334, 111145332.
  dCTP => dCMP. dCTP + H2O <=> dCMP + Diphosphate (R01668, EC 3.6.1.12). Catalysed by dCTP diphosphatase: 111162272.
  dCMP => dUMP. dCMP + H2O <=> dUMP + Ammonia (R01663, EC 3.5.4.12). Catalysed by dCMP deaminase: 111144634.
  dCMP => Deoxycytidine. dCMP + H2O <=> Deoxycytidine + Orthophosphate (R01664, EC 3.1.3.5, 3.1.3.89). Catalysed by 5'-nucleotidase: 111160332, 111143569, 111144716, 111154161, 111139273; 5'-deoxynucleotidase: HDDC2; 5'-nucleotidase: 111147462.
  Deoxycytidine => dCMP. ATP + Deoxycytidine <=> ADP + dCMP (R01666, EC 2.7.1.74). Catalysed by deoxycitidine/deoxyadenosine/deoxyguanosine kinase: 111149150.
  dCMP <=> dCDP. ATP + dCMP <=> ADP + dCDP (R01665, EC 2.7.4.14). Catalysed by UMP-CMP kinase: 111143056; UMP-CMP kinase 2, mitochondrial: 111154136.
  2'-Deoxy-5-hydroxymethylcytidine-5'-diphosphate => 2'-Deoxy-5-hydroxymethylcytidine-5'-triphosphate. 2'-Deoxy-5-hydroxymethylcytidine-5'-diphosphate + ATP <=> 2'-Deoxy-5-hydroxymethylcytidine-5'-triphosphate + ADP (R00139, EC 2.7.4.6). Catalysed by nucleoside-diphosphate kinase: NME3, NME4, 111149129, NME7, NME6, 111151310, 111151311.
  Deoxycytidine => Deoxyuridine. Deoxycytidine + H2O <=> Deoxyuridine + Ammonia (R02485, EC 3.5.4.5). Catalysed by cytidine deaminase: 111154903.
  Cytidine => CMP. GTP + Cytidine <=> GDP + CMP (R00517, EC 2.7.1.48). Catalysed by uridine kinase: 111141436, 111145573, 111151023.
  Cytidine => CMP. dATP + Cytidine <=> dADP + CMP (R01548). Catalysed by uridine kinase: 111141436, 111145573, 111151023.
  Cytidine => Uridine. Cytidine + H2O <=> Uridine + Ammonia (R01878, EC 3.5.4.5). Catalysed by cytidine deaminase: 111154903.
  Cytidine => CMP. dGTP + Cytidine <=> dGDP + CMP (R02091). Catalysed by uridine kinase: 111141436, 111145573, 111151023.
  Cytidine => CMP. dCTP + Cytidine <=> dCDP + CMP (R02371). Catalysed by uridine kinase: 111141436, 111145573, 111151023.
  Cytidine => CMP. dUTP + Cytidine <=> dUDP + CMP (R02372). Catalysed by uridine kinase: 111141436, 111145573, 111151023.
  CTP => CDP. CTP + H2O <=> CDP + Orthophosphate (R00569, EC 3.6.1.5). Catalysed by apyrase: 111159131, 111146334, 111145332.
  P1,P4-Bis(5'-uridyl) tetraphosphate => UTP. P1,P4-Bis(5'-uridyl) tetraphosphate + H2O <=> UTP + UMP (R00969, EC 3.6.1.17). Catalysed by bis(5'-nucleosidyl)-tetraphosphatase: 111146086.

## Compounds on the reference map, across all species
UDP; DNA; RNA; CMP; CTP; L-Glutamine; UTP; Urea; beta-Alanine; UMP; Uracil; CDP; 5-Phospho-alpha-D-ribose 1-diphosphate; Carbamoyl phosphate; Thymine; Thymidine; 3-Oxopropanoate; dCMP; Orotate; Uridine; (S)-Dihydroorotate; dTDP; dTMP; dUMP; Cytosine; Malonate; 5,6-Dihydrouracil; N-Carbamoyl-L-aspartate; dCTP; dTTP; dUTP; Cytidine; Deoxyuridine; 2-Deoxy-D-ribose 1-phosphate; dCDP; Barbiturate; Deoxycytidine; 3',5'-Cyclic CMP; 3-Hydroxypropanoate; Orotidine 5'-phosphate; Pseudouridine 5'-phosphate; (R)-3-Amino-2-methylpropanoate; dUDP; 3'-UMP; Carbamate; Pseudouridine; Methylmalonate; 2',3'-Cyclic CMP; 2',3'-Cyclic UMP; 5-Methylcytosine; 3-Ureidopropionate; 5-Hydroxymethyldeoxycytidylate; 5-Methylbarbiturate; 3'-CMP; P1,P4-Bis(5'-uridyl) tetraphosphate; 2'-Deoxy-5-hydroxymethylcytidine-5'-diphosphate; 2'-Deoxy-5-hydroxymethylcytidine-5'-triphosphate; 3-Oxo-3-ureidopropanoate; (Z)-3-Ureidoacrylate peracid; (Z)-3-Peroxyaminoacrylate; Aminoacrylate; Ureidoacrylate; 3-Oxo-3-ureidoisobutyrate; (R)-5,6-Dihydrothymine; (R)-3-Ureidoisobutyrate; 3',5'-Cyclic UMP

## Modules complete in this genome
  Pyrimidine degradation, uracil => beta-alanine, thymine => 3-aminoisobutanoate (M00046)
  Pyrimidine ribonucleotide biosynthesis, UMP => UDP/UTP,CDP/CTP (M00052)
  Deoxyribonucleotide biosynthesis, ADP/GDP/CDP/UDP => dATP/dGTP/dCTP/dUTP (M00053)
  Pyrimidine deoxyribonucleotide biosynthesis, UDP => dTTP (M00938)

## Related pathways
  Pentose phosphate pathway; Arginine biosynthesis; Alanine, aspartate and glutamate metabolism; Valine, leucine and isoleucine degradation; beta-Alanine metabolism
